# Protein modification > phosphorylation > CK protein kinase superfamily

Organism: Malus domestica
Source: MapMan bin assignment (PLAZA 5.0)

Protein modification > phosphorylation > CK protein kinase superfamily > protein kinase (CKL) (13):
MD02G1058000 MD02G1082400 MD05G1193800 MD08G1115500 MD08G1125500 MD09G1190100 MD10G1180400 MD15G1094700 MD15G1105400 MD15G1192500 MD15G1210300 MD16G1220600 MD17G1173000

Protein modification > phosphorylation > CK protein kinase superfamily > protein kinase (MLK) (9):
- MD12G1003400
- MD15G1091200
- MD08G1111700
- MD02G1048800
- MD17G1184900
- MD11G1014200
- MD09G1204700
- MD03G1011500
- MD15G1187100

Identifier: 18.4.4
Parent bin: Protein modification > phosphorylation
Child terms with annotated genes: Protein modification > phosphorylation > CK protein kinase superfamily > protein kinase (CKL) (13); Protein modification > phosphorylation > CK protein kinase superfamily > protein kinase (MLK) (9)
